AGORA2 Bacillus massiliosenegalensis JC6: Fatty acid synthesis (part 2 of 2)
Organism: Bacillus massiliosenegalensis JC6
145 reactions and 31 genes.

reaction | equation | compartment | EC | gene rule | PMID
enoyl-[acyl-carrier-protein] reductase (NADPH) (n-C12:0) | proton + Nicotinamide adenine dinucleotide phosphate - reduced + trans-Dodec-2-enoyl-[acyl-carrier protein] → Dodecanoyl-ACP (n-C12:0ACP) + Nicotinamide adenine dinucleotide phosphate | cytosol | 1.3.1.10 | BMSHG_RS13535 | -
12mttritec2eACP[c][e]:nad[c]P+ oxidoreductase (A-specific) | 12-methyl-trans-tridec-2-enoyl-ACP + proton + Nicotinamide adenine dinucleotide phosphate - reduced → 12-methyl-tridecanoyl-ACP + Nicotinamide adenine dinucleotide phosphate | cytosol | 1.3.1.10 | BMSHG_RS13535 | -
12-methyl-tridecanoyl-ACPmalonyl-[acyl-carrier-protein] C-acyltransferase (decarboxylating) | 12-methyl-tridecanoyl-ACP + proton + Malonyl-[acyl-carrier protein] → 14-methyl-3-oxo-pentadecanoyl-ACP + acyl carrier protein + Carbon dioxide | cytosol | 2.3.1.41 | (BMSHG_RS04505 or BMSHG_RS06195) and BMSHG_RS04500 | -
14-methyl-3-oxo-pentadecanoyl-ACPNADP+ oxidoreductase | 14-methyl-3-oxo-pentadecanoyl-ACP + proton + Nicotinamide adenine dinucleotide phosphate - reduced ⇌ 14-methyl-3-hydroxy-pentadecanoyl-ACP + Nicotinamide adenine dinucleotide phosphate | cytosol | 1.1.1.100 | BMSHG_RS04095 or BMSHG_RS09050 or BMSHG_RS19875 or BMSHG_RS27395 or BMSHG_RS02320 or BMSHG_RS15410 or BMSHG_RS06035 or BMSHG_RS01030 or BMSHG_RS03110 or BMSHG_RS07505 or BMSHG_RS08950 or BMSHG_RS17920 | -
12-methyl-trans-tridec-2-enoyl-ACPNAD+ oxidoreductase (A-specific) | 12-methyl-trans-tridec-2-enoyl-ACP + proton + Nicotinamide adenine dinucleotide - reduced → 12-methyl-tridecanoyl-ACP + Nicotinamide adenine dinucleotide | cytosol | 1.3.1.9 | BMSHG_RS04330 | -
enoyl-[acyl-carrier-protein] reductase (NADH) (n-C14:0) | proton + Nicotinamide adenine dinucleotide - reduced + trans-Tetradec-2-enoyl-[acyl-carrier protein] → Myristoyl-ACP (n-C14:0ACP) + Nicotinamide adenine dinucleotide | cytosol | 1.3.1.9 | BMSHG_RS04330 | -
3-oxoacyl-[acyl-carrier-protein] synthase (n-C16:0) | proton + Malonyl-[acyl-carrier protein] + Myristoyl-ACP (n-C14:0ACP) → 3-Oxohexadecanoyl-[acyl-carrier protein] + acyl carrier protein + Carbon dioxide | cytosol | 2.3.1.41 | (BMSHG_RS06195 or BMSHG_RS04505) and BMSHG_RS04500 | -
3-oxoacyl-[acyl-carrier-protein] reductase (n-C16:0) | 3-Oxohexadecanoyl-[acyl-carrier protein] + proton + Nicotinamide adenine dinucleotide phosphate - reduced ⇌ R-3-hydroxypalmitoyl-[acyl-carrier protein] + Nicotinamide adenine dinucleotide phosphate | cytosol | 1.1.1.100 | BMSHG_RS15410 or BMSHG_RS02320 or BMSHG_RS19875 or BMSHG_RS09050 or BMSHG_RS27395 or BMSHG_RS04095 or BMSHG_RS06035 or BMSHG_RS07505 or BMSHG_RS03110 or BMSHG_RS01030 or BMSHG_RS17920 or BMSHG_RS08950 | -
enoyl-[acyl-carrier-protein] reductase (NADPH) (n-C14:0) | proton + Nicotinamide adenine dinucleotide phosphate - reduced + trans-Tetradec-2-enoyl-[acyl-carrier protein] → Myristoyl-ACP (n-C14:0ACP) + Nicotinamide adenine dinucleotide phosphate | cytosol | 1.3.1.10 | BMSHG_RS13535 | -
14mtpentdec2eACP[c][e]:nad[c]P+ oxidoreductase (A-specific) | 14-methyl-trans-pentadec-2-enoyl-ACP + proton + Nicotinamide adenine dinucleotide phosphate - reduced → 14-methyl-pentadecanoyl-ACP + Nicotinamide adenine dinucleotide phosphate | cytosol | 1.3.1.10 | BMSHG_RS13535 | -
14-methyl-trans-pentadec-2-enoyl-ACPNAD+ oxidoreductase (A-specific) | 14-methyl-trans-pentadec-2-enoyl-ACP + proton + Nicotinamide adenine dinucleotide - reduced → 14-methyl-pentadecanoyl-ACP + Nicotinamide adenine dinucleotide | cytosol | 1.3.1.9 | BMSHG_RS04330 | -
enoyl-[acyl-carrier-protein] reductase (NADH) (n-C16:0) | proton + Nicotinamide adenine dinucleotide - reduced + trans-Hexadec-2-enoyl-[acyl-carrier protein] → Nicotinamide adenine dinucleotide + Palmitoyl-ACP (n-C16:0ACP) | cytosol | 1.3.1.9 | BMSHG_RS04330 | -
3-oxoacyl-[acyl-carrier-protein] synthase (n-C18:0) | proton + Malonyl-[acyl-carrier protein] + Palmitoyl-ACP (n-C16:0ACP) → 3-Oxooctadecanoyl-[acyl-carrier protein] + acyl carrier protein + Carbon dioxide | cytosol | 2.3.1.41 | (BMSHG_RS04505 or BMSHG_RS06195) and BMSHG_RS04500 | -
3-oxoacyl-[acyl-carrier-protein] reductase (n-C18:0) | 3-Oxooctadecanoyl-[acyl-carrier protein] + proton + Nicotinamide adenine dinucleotide phosphate - reduced ⇌ (R)-3-Hydroxyoctadecanoyl-[acyl-carrier protein] + Nicotinamide adenine dinucleotide phosphate | cytosol | 1.1.1.100 | BMSHG_RS02320 or BMSHG_RS15410 or BMSHG_RS04095 or BMSHG_RS09050 or BMSHG_RS19875 or BMSHG_RS27395 or BMSHG_RS06035 or BMSHG_RS07505 or BMSHG_RS01030 or BMSHG_RS03110 or BMSHG_RS08950 or BMSHG_RS17920 | -
enoyl-[acyl-carrier-protein] reductase (NADPH) (n-C16:0) | proton + Nicotinamide adenine dinucleotide phosphate - reduced + trans-Hexadec-2-enoyl-[acyl-carrier protein] → Nicotinamide adenine dinucleotide phosphate + Palmitoyl-ACP (n-C16:0ACP) | cytosol | 1.3.1.10 | BMSHG_RS13535 | -
enoyl-[acyl-carrier-protein] reductase (NADH) (n-C18:0) | proton + Nicotinamide adenine dinucleotide - reduced + trans-octadec-2-enoyl-[acyl-carrier protein] → Nicotinamide adenine dinucleotide + Octadecanoyl-ACP (n-C18:0ACP) | cytosol | 1.3.1.9 | BMSHG_RS04330 | -
enoyl-[acyl-carrier-protein] reductase (NADPH) (n-C18:0) | proton + Nicotinamide adenine dinucleotide phosphate - reduced + trans-octadec-2-enoyl-[acyl-carrier protein] → Nicotinamide adenine dinucleotide phosphate + Octadecanoyl-ACP (n-C18:0ACP) | cytosol | 1.3.1.10 | BMSHG_RS13535 | -
enoyl-[acyl-carrier-protein] reductase (NADH) (n-C4:0) | But-2-enoyl-[acyl-carrier protein] + proton + Nicotinamide adenine dinucleotide - reduced → Butyryl-ACP (n-C4:0ACP) + Nicotinamide adenine dinucleotide | cytosol | 1.3.1.9 | BMSHG_RS04330 | -
3-oxoacyl-[acyl-carrier-protein] synthase (n-C6:0) | Butyryl-ACP (n-C4:0ACP) + proton + Malonyl-[acyl-carrier protein] → 3-Oxohexanoyl-[acyl-carrier protein] + acyl carrier protein + Carbon dioxide | cytosol | 2.3.1.41 | BMSHG_RS04500 and (BMSHG_RS04505 or BMSHG_RS06195) | -
3-oxoacyl-[acyl-carrier-protein] reductase (n-C6:0) | 3-Oxohexanoyl-[acyl-carrier protein] + proton + Nicotinamide adenine dinucleotide phosphate - reduced ⇌ (R)-3-Hydroxyhexanoyl-[acyl-carrier protein] + Nicotinamide adenine dinucleotide phosphate | cytosol | 1.1.1.100 | BMSHG_RS01030 or BMSHG_RS03110 or BMSHG_RS07505 or BMSHG_RS08950 or BMSHG_RS17920 or BMSHG_RS04095 or BMSHG_RS27395 or BMSHG_RS19875 or BMSHG_RS09050 or BMSHG_RS02320 or BMSHG_RS15410 or BMSHG_RS06035 | -
enoyl-[acyl-carrier-protein] reductase (NADPH) (n-C4:0) | But-2-enoyl-[acyl-carrier protein] + proton + Nicotinamide adenine dinucleotide phosphate - reduced → Butyryl-ACP (n-C4:0ACP) + Nicotinamide adenine dinucleotide phosphate | cytosol | 1.3.1.10 | BMSHG_RS13535 | -
4mtpent2eACP[c][e]:nad[c]P+ oxidoreductase (A-specific) | 4-methyl-trans-pent-2-enoyl-ACP + proton + Nicotinamide adenine dinucleotide phosphate - reduced → 4-methyl-pentanoyl-ACP + Nicotinamide adenine dinucleotide phosphate | cytosol | 1.3.1.10 | BMSHG_RS13535 | -
4-methyl-pentanoyl-ACPmalonyl-[acyl-carrier-protein] C-acyltransferase (decarboxylating) | 4-methyl-pentanoyl-ACP + proton + Malonyl-[acyl-carrier protein] → 6-methyl-3-oxo-heptanoyl-ACP + acyl carrier protein + Carbon dioxide | cytosol | 2.3.1.41 | (BMSHG_RS04505 or BMSHG_RS06195) and BMSHG_RS04500 | -
6-methyl-3-oxo-heptanoyl-ACPNADP+ oxidoreductase | 6-methyl-3-oxo-heptanoyl-ACP + proton + Nicotinamide adenine dinucleotide phosphate - reduced ⇌ 6-methyl-3-hydroxy-heptanoyl-ACP + Nicotinamide adenine dinucleotide phosphate | cytosol | 1.1.1.100 | BMSHG_RS17920 or BMSHG_RS08950 or BMSHG_RS03110 or BMSHG_RS01030 or BMSHG_RS07505 or BMSHG_RS06035 or BMSHG_RS09050 or BMSHG_RS19875 or BMSHG_RS27395 or BMSHG_RS04095 or BMSHG_RS15410 or BMSHG_RS02320 | -
4-methyl-trans-pent-2-enoyl-ACPNAD+ oxidoreductase (A-specific) | 4-methyl-trans-pent-2-enoyl-ACP + proton + Nicotinamide adenine dinucleotide - reduced → 4-methyl-pentanoyl-ACP + Nicotinamide adenine dinucleotide | cytosol | 1.3.1.9 | BMSHG_RS04330 | -
enoyl-[acyl-carrier-protein] reductase (NADH) (n-C6:0) | proton + Nicotinamide adenine dinucleotide - reduced + trans-Hex-2-enoyl-[acyl-carrier protein] → Hexanoyl-ACP (n-C6:0ACP) + Nicotinamide adenine dinucleotide | cytosol | 1.3.1.9 | BMSHG_RS04330 | -
3-oxoacyl-[acyl-carrier-protein] synthase (n-C8:0) | proton + Hexanoyl-ACP (n-C6:0ACP) + Malonyl-[acyl-carrier protein] → 3-Oxooctanoyl-[acyl-carrier protein] + acyl carrier protein + Carbon dioxide | cytosol | 2.3.1.41 | BMSHG_RS04500 and (BMSHG_RS04505 or BMSHG_RS06195) | -
3-oxoacyl-[acyl-carrier-protein] reductase (n-C8:0) | 3-Oxooctanoyl-[acyl-carrier protein] + proton + Nicotinamide adenine dinucleotide phosphate - reduced ⇌ (R)-3-Hydroxyoctanoyl-[acyl-carrier protein] + Nicotinamide adenine dinucleotide phosphate | cytosol | 1.1.1.100 | BMSHG_RS15410 or BMSHG_RS02320 or BMSHG_RS19875 or BMSHG_RS27395 or BMSHG_RS09050 or BMSHG_RS04095 or BMSHG_RS06035 or BMSHG_RS07505 or BMSHG_RS03110 or BMSHG_RS01030 or BMSHG_RS17920 or BMSHG_RS08950 | -
enoyl-[acyl-carrier-protein] reductase (NADPH) (n-C6:0) | proton + Nicotinamide adenine dinucleotide phosphate - reduced + trans-Hex-2-enoyl-[acyl-carrier protein] → Hexanoyl-ACP (n-C6:0ACP) + Nicotinamide adenine dinucleotide phosphate | cytosol | 1.3.1.10 | BMSHG_RS13535 | -
6mthept2eACP[c][e]:nad[c]P+ oxidoreductase (A-specific) | 6-methyl-trans-hept-2-enoyl-ACP + proton + Nicotinamide adenine dinucleotide phosphate - reduced → 6-methyl-heptanoyl-ACP + Nicotinamide adenine dinucleotide phosphate | cytosol | 1.3.1.10 | BMSHG_RS13535 | -
6-methyl-heptanoyl-ACPmalonyl-[acyl-carrier-protein] C-acyltransferase (decarboxylating) | 6-methyl-heptanoyl-ACP + proton + Malonyl-[acyl-carrier protein] → 8-methyl-3-oxo-nonanoyl-ACP + acyl carrier protein + Carbon dioxide | cytosol | 2.3.1.41 | BMSHG_RS04500 and (BMSHG_RS06195 or BMSHG_RS04505) | -
8-methyl-3-oxo-nonanoyl-ACPNADP+ oxidoreductase | 8-methyl-3-oxo-nonanoyl-ACP + proton + Nicotinamide adenine dinucleotide phosphate - reduced ⇌ 8-methyl-3-hydroxy-nonanoyl-ACP + Nicotinamide adenine dinucleotide phosphate | cytosol | 1.1.1.100 | BMSHG_RS08950 or BMSHG_RS17920 or BMSHG_RS07505 or BMSHG_RS01030 or BMSHG_RS03110 or BMSHG_RS06035 or BMSHG_RS02320 or BMSHG_RS15410 or BMSHG_RS04095 or BMSHG_RS19875 or BMSHG_RS27395 or BMSHG_RS09050 | -
6-methyl-trans-hept-2-enoyl-ACPNAD+ oxidoreductase (A-specific) | 6-methyl-trans-hept-2-enoyl-ACP + proton + Nicotinamide adenine dinucleotide - reduced → 6-methyl-heptanoyl-ACP + Nicotinamide adenine dinucleotide | cytosol | 1.3.1.9 | BMSHG_RS04330 | -
enoyl-[acyl-carrier-protein] reductase (NADH) (n-C8:0) | proton + Nicotinamide adenine dinucleotide - reduced + trans-Oct-2-enoyl-[acyl-carrier protein] → Nicotinamide adenine dinucleotide + Octanoyl-ACP (n-C8:0ACP) | cytosol | 1.3.1.9 | BMSHG_RS04330 | -
3-oxoacyl-[acyl-carrier-protein] synthase (n-C10:0) | proton + Malonyl-[acyl-carrier protein] + Octanoyl-ACP (n-C8:0ACP) → 3-Oxodecanoyl-[acyl-carrier protein] + acyl carrier protein + Carbon dioxide | cytosol | 2.3.1.41 | BMSHG_RS04500 and (BMSHG_RS06195 or BMSHG_RS04505) | -
3-oxoacyl-[acyl-carrier-protein] reductase (n-C10:0) | 3-Oxodecanoyl-[acyl-carrier protein] + proton + Nicotinamide adenine dinucleotide phosphate - reduced ⇌ (R)-3-Hydroxydecanoyl-[acyl-carrier protein] + Nicotinamide adenine dinucleotide phosphate | cytosol | 1.1.1.100 | BMSHG_RS06035 or BMSHG_RS02320 or BMSHG_RS15410 or BMSHG_RS04095 or BMSHG_RS09050 or BMSHG_RS19875 or BMSHG_RS27395 or BMSHG_RS08950 or BMSHG_RS17920 or BMSHG_RS07505 or BMSHG_RS01030 or BMSHG_RS03110 | -
enoyl-[acyl-carrier-protein] reductase (NADPH) (n-C8:0) | proton + Nicotinamide adenine dinucleotide phosphate - reduced + trans-Oct-2-enoyl-[acyl-carrier protein] → Nicotinamide adenine dinucleotide phosphate + Octanoyl-ACP (n-C8:0ACP) | cytosol | 1.3.1.10 | BMSHG_RS13535 | -
8mtnon2eACP[c][e]:nad[c]P+ oxidoreductase (A-specific) | 8-methyl-trans-non-2-enoyl-ACP + proton + Nicotinamide adenine dinucleotide phosphate - reduced → 8-methyl-nonanoyl-ACP + Nicotinamide adenine dinucleotide phosphate | cytosol | 1.3.1.10 | BMSHG_RS13535 | -
8-methyl-nonanoyl-ACPmalonyl-[acyl-carrier-protein] C-acyltransferase (decarboxylating) | 8-methyl-nonanoyl-ACP + proton + Malonyl-[acyl-carrier protein] → 10-methyl-3-oxo-undecanoyl-ACP + acyl carrier protein + Carbon dioxide | cytosol | 2.3.1.41 | BMSHG_RS04500 and (BMSHG_RS06195 or BMSHG_RS04505) | -
10-methyl-3-oxo-undecanoyl-ACPNADP+ oxidoreductase | 10-methyl-3-oxo-undecanoyl-ACP + proton + Nicotinamide adenine dinucleotide phosphate - reduced ⇌ 10-methyl-3-hydroxy-undecanoyl-ACP + Nicotinamide adenine dinucleotide phosphate | cytosol | 1.1.1.100 | BMSHG_RS06035 or BMSHG_RS04095 or BMSHG_RS09050 or BMSHG_RS19875 or BMSHG_RS27395 or BMSHG_RS02320 or BMSHG_RS15410 or BMSHG_RS08950 or BMSHG_RS17920 or BMSHG_RS01030 or BMSHG_RS03110 or BMSHG_RS07505 | -
8-methyl-trans-non-2-enoyl-ACPNAD+ oxidoreductase (A-specific) | 8-methyl-trans-non-2-enoyl-ACP + proton + Nicotinamide adenine dinucleotide - reduced → 8-methyl-nonanoyl-ACP + Nicotinamide adenine dinucleotide | cytosol | 1.3.1.9 | BMSHG_RS04330 | -
3-hydroxyacyl-CoA dehydratase (3-hydroxyisobutyryl-CoA) | 2-Methylprop-2-enoyl-CoA + Water → (S)-3-Hydroxyisobutyryl-CoA | cytosol | 4.2.1.17 | BMSHG_RS03660 or BMSHG_RS03785 or BMSHG_RS02735 or BMSHG_RS12250 or BMSHG_RS03815 | -
3-hydroxyacyl-CoA ((R)-3-hydroxybutanoyl-CoA) | (R)-3-hydroxybutanoyl-CoA(4-) ⇌ crotonoyl-CoA(4-) + Water | cytosol | 4.2.1.55 | BMSHG_RS05135 | -
3-hydroxyacyl-CoA dehydratase (3-hydroxybutanoyl-CoA) | (S)-3-hydroxybutanoyl-CoA(4-) ⇌ crotonoyl-CoA(4-) + Water | cytosol | 4.2.1.17 | BMSHG_RS12250 or BMSHG_RS03815 or BMSHG_RS02735 or BMSHG_RS03660 or BMSHG_RS03785 | -
2-Methylprop-2-enoyl-CoA (2-Methylbut-2-enoyl-CoA) | 2-methylcrotonoyl-CoA(4-) + Water ⇌ (2S,3S)-3-hydroxy-2-methylbutanoyl-CoA(4-) | cytosol | 4.2.1.17 | (BMSHG_RS02735 or BMSHG_RS03785 or BMSHG_RS03660 or BMSHG_RS12250 or BMSHG_RS03815) or BMSHG_RS19775 | -
3-hydroxyacyl-CoA dehydrogenase (2-Methylacetoacetyl-CoA) | (2S,3S)-3-hydroxy-2-methylbutanoyl-CoA(4-) + Nicotinamide adenine dinucleotide ⇌ 2-methylacetoacetyl-CoA(4-) + proton + Nicotinamide adenine dinucleotide - reduced | cytosol | 1.1.1.35 | BMSHG_RS19775 and (BMSHG_RS16625 or BMSHG_RS19775 or BMSHG_RS03800) | -
Fatty-Acid- Coenzyme A Ligase (Tetradecanoate) | ATP + Coenzyme A + tetradecanoate (n-C14:0) → AMP + Diphosphate + Tetradecanoyl-CoA (n-C14:0CoA) | cytosol | 6.2.1.3 | BMSHG_RS07490 or BMSHG_RS04885 or BMSHG_RS25645 or BMSHG_RS01170 or BMSHG_RS12265 | -
C160 Fatty Acid Activation | ATP + Coenzyme A + Hexadecanoate (n-C16:0) → AMP + Palmitoyl-CoA (n-C16:0CoA) + Diphosphate | cytosol | 6.2.1.3 | BMSHG_RS25645 or BMSHG_RS01170 or BMSHG_RS12265 or BMSHG_RS07490 or BMSHG_RS04885 | -
Fatty-Acid- Coenzyme A Ligase (Hexadecenoate) | ATP + Coenzyme A + Hexadecenoate (n-C16:1) ⇌ AMP + Hexadecenoyl-CoA (n-C16:1CoA) + Diphosphate | cytosol | - | BMSHG_RS01170 or BMSHG_RS12265 or BMSHG_RS25645 or BMSHG_RS04885 or BMSHG_RS07490 | -
C180 Fatty Acid Activation | ATP + Coenzyme A + octadecanoate (n-C18:0) → AMP + Diphosphate + Stearoyl-CoA (n-C18:0CoA) | cytosol | 6.2.1.3 | BMSHG_RS25645 or BMSHG_RS12265 or BMSHG_RS01170 or BMSHG_RS07490 or BMSHG_RS04885 | -
C181 Fatty Acid Activation | ATP + Coenzyme A + octadecenoate (n-C18:1) → AMP + Octadecenoyl-CoA (n-C18:1CoA) + Diphosphate | cytosol | 6.2.1.3 | BMSHG_RS07490 or BMSHG_RS04885 or BMSHG_RS25645 or BMSHG_RS01170 or BMSHG_RS12265 | -
fatty-acid--CoA ligase (ANTEISO15) | ATP + Coenzyme A + Fatty acid (Anteiso-C15:0) ⇌ fa4coa,Anteiso-C15:0 CoA Anteisopentadecanoyl-CoA + AMP + Diphosphate | cytosol | 6.2.1.3 | BMSHG_RS07490 or BMSHG_RS04885 or BMSHG_RS25645 or BMSHG_RS01170 or BMSHG_RS12265 | -
fatty-acid--CoA ligase (ANTEISO17) | ATP + Coenzyme A + Fatty acid (Anteiso-C17:0) ⇌ fa12coa,Anteiso-C17:0 CoA Anteisoheptadecanoyl-CoA + AMP + Diphosphate | cytosol | 6.2.1.3 | BMSHG_RS25645 or BMSHG_RS01170 or BMSHG_RS12265 or BMSHG_RS07490 or BMSHG_RS04885 | -
fatty-acid--CoA ligase (ISO14) | ATP + Coenzyme A + Fatty acid (Iso-C14:0) ⇌ AMP + fa1coa,Iso-C14:0 CoA Isotetradecanoyl-CoA + Diphosphate | cytosol | 6.2.1.3 | BMSHG_RS04885 or BMSHG_RS07490 or BMSHG_RS12265 or BMSHG_RS01170 or BMSHG_RS25645 | -
fatty-acid--CoA ligase (ISO15) | ATP + Coenzyme A + Fatty acid (Iso-C15:0) ⇌ AMP + fa3coa,Iso-C15:0 CoA Isopentadecanoyl-CoA + Diphosphate | cytosol | 6.2.1.3 | BMSHG_RS25645 or BMSHG_RS01170 or BMSHG_RS12265 or BMSHG_RS07490 or BMSHG_RS04885 | -
fatty-acid--CoA ligase (ISO16) | ATP + Coenzyme A + Fatty acid (iso-C16:0) ⇌ AMP + fa6coa,Iso-C16:0 CoA Isohexadecanoyl-CoA + Diphosphate | cytosol | 6.2.1.3 | BMSHG_RS04885 or BMSHG_RS07490 or BMSHG_RS01170 or BMSHG_RS12265 or BMSHG_RS25645 | -
fatty-acid--CoA ligase (ISO17) | ATP + Coenzyme A + Fatty acid (Iso-C17:0) ⇌ AMP + fa11coa, Iso-C17:0 CoA Isoheptadecanoyl-CoA + Diphosphate | cytosol | 6.2.1.3 | BMSHG_RS04885 or BMSHG_RS07490 or BMSHG_RS12265 or BMSHG_RS01170 or BMSHG_RS25645 | -
3-hydroxyacyl-CoA dehydrogenase (acetoacetyl-CoA) | Acetoacetyl-CoA + proton + Nicotinamide adenine dinucleotide - reduced ⇌ (S)-3-hydroxybutanoyl-CoA(4-) + Nicotinamide adenine dinucleotide | cytosol | 1.1.1.35 | (BMSHG_RS19775 or BMSHG_RS16625 or BMSHG_RS03800) and BMSHG_RS19775 | -
3-hydroxyacyl-CoA dehydrogenase (3-oxohexanoyl-CoA) | 3-Oxohexanoyl-CoA + proton + Nicotinamide adenine dinucleotide - reduced ⇌ (S)-3-Hydroxyhexanoyl-CoA + Nicotinamide adenine dinucleotide | cytosol | 1.1.1.35 | BMSHG_RS19775 and (BMSHG_RS03800 or BMSHG_RS19775 or BMSHG_RS16625) | -
3-hydroxyacyl-CoA dehydrogenase (3-oxooctanoyl-CoA) | 3-Oxooctanoyl-CoA + proton + Nicotinamide adenine dinucleotide - reduced ⇌ (S)-3-Hydroxyoctanoyl-CoA + Nicotinamide adenine dinucleotide | cytosol | 1.1.1.35 | BMSHG_RS19775 and (BMSHG_RS19775 or BMSHG_RS16625 or BMSHG_RS03800) | -
3-hydroxyacyl-CoA dehydratase (3-hydroxyoctanoyl-CoA) | (S)-3-Hydroxyoctanoyl-CoA ⇌ Water + trans-Oct-2-enoyl-CoA | cytosol | 4.2.1.17 | BMSHG_RS03815 or BMSHG_RS12250 or BMSHG_RS02735 or BMSHG_RS03660 or BMSHG_RS03785 | -
3-hydroxyacyl-CoA dehydrogenase (3-oxodecanoyl-CoA) | 3-Oxodecanoyl-CoA + proton + Nicotinamide adenine dinucleotide - reduced ⇌ (S)-3-Hydroxydecanoyl-CoA + Nicotinamide adenine dinucleotide | cytosol | 1.1.1.35 | BMSHG_RS19775 and (BMSHG_RS19775 or BMSHG_RS16625 or BMSHG_RS03800) | -
3-hydroxyacyl-CoA dehydratase (3-hydroxydecanoyl-CoA) | (S)-3-Hydroxydecanoyl-CoA ⇌ trans-Dec-2-enoyl-CoA + Water | cytosol | 4.2.1.17 | BMSHG_RS02735 or BMSHG_RS03660 or BMSHG_RS03785 or BMSHG_RS03815 or BMSHG_RS12250 | -
3-hydroxyacyl-CoA dehydrogenase (3-oxododecanoyl-CoA) | 3-Oxododecanoyl-CoA + proton + Nicotinamide adenine dinucleotide - reduced ⇌ (S)-3-Hydroxydodecanoyl-CoA + Nicotinamide adenine dinucleotide | cytosol | 1.1.1.35 | (BMSHG_RS19775 or BMSHG_RS16625 or BMSHG_RS03800) and BMSHG_RS19775 | -
3-hydroxyacyl-CoA dehydratase (3-hydroxydodecanoyl-CoA) | (S)-3-Hydroxydodecanoyl-CoA ⇌ trans-Dodec-2-enoyl-CoA + Water | cytosol | 4.2.1.17 | BMSHG_RS12250 or BMSHG_RS03815 or BMSHG_RS02735 or BMSHG_RS03785 or BMSHG_RS03660 | -
3-hydroxyacyl-CoA dehydrogenase (3-oxotetradecanoyl-CoA) | 3-Oxotetradecanoyl-CoA + proton + Nicotinamide adenine dinucleotide - reduced ⇌ (S)-3-Hydroxytetradecanoyl-CoA + Nicotinamide adenine dinucleotide | cytosol | 1.1.1.35 | BMSHG_RS19775 and (BMSHG_RS03800 or BMSHG_RS19775 or BMSHG_RS16625) | -
3-hydroxyacyl-CoA dehydratase (3-hydroxytetradecanoyl-CoA) | (S)-3-Hydroxytetradecanoyl-CoA ⇌ Water + trans-Tetradec-2-enoyl-CoA | cytosol | 4.2.1.17 | BMSHG_RS12250 or BMSHG_RS03815 or BMSHG_RS02735 or BMSHG_RS03660 or BMSHG_RS03785 | -
3-hydroxyacyl-CoA dehydrogenase (3-oxohexadecanoyl-CoA) | 3-oxopalmitoyl-CoA(4-) + proton + Nicotinamide adenine dinucleotide - reduced ⇌ (S)-3-Hydroxyhexadecanoyl-CoA + Nicotinamide adenine dinucleotide | cytosol | 1.1.1.35 | BMSHG_RS19775 and (BMSHG_RS03800 or BMSHG_RS19775 or BMSHG_RS16625) | -
3-hydroxyacyl-CoA dehydratase (3-hydroxyhexadecanoyl-CoA) | (S)-3-Hydroxyhexadecanoyl-CoA ⇌ Water + trans-Hexadec-2-enoyl-CoA | cytosol | 4.2.1.17 | BMSHG_RS02735 or BMSHG_RS03660 or BMSHG_RS03785 or BMSHG_RS12250 or BMSHG_RS03815 | -
3-hydroxyadipyl-CoA dehydrogenase (NADH) | (3S)-3-Hydroxyadipyl-CoA + Nicotinamide adenine dinucleotide → proton + Nicotinamide adenine dinucleotide - reduced + 3-Oxoadipyl-CoA | cytosol | 1.1.1.35 | BMSHG_RS19775 and (BMSHG_RS19775 or BMSHG_RS16625 or BMSHG_RS03800) | -
beta-ketoacyl-ACP synthase | Acetyl-ACP + proton + Malonyl-[acyl-carrier protein] → acyl carrier protein + Acetoacetyl-ACP + Carbon dioxide | cytosol | 2.3.1.41 | BMSHG_RS04500 and (BMSHG_RS04505 or BMSHG_RS06195) | -
3-oxoacyl-[acyl-carrier-protein] reductase (n-C4:0) | Acetoacetyl-ACP + proton + Nicotinamide adenine dinucleotide phosphate - reduced ⇌ (3R)-3-Hydroxyacyl-[acyl-carrier protein] + Nicotinamide adenine dinucleotide phosphate | cytosol | 1.1.1.100 | BMSHG_RS06035 or BMSHG_RS15410 or BMSHG_RS02320 or BMSHG_RS27395 or BMSHG_RS19875 or BMSHG_RS09050 or BMSHG_RS04095 or BMSHG_RS17920 or BMSHG_RS08950 or BMSHG_RS07505 or BMSHG_RS03110 or BMSHG_RS01030 | -